Response to cold temperature

Organism: Oryza barthii
Source: Plant Reactome R-OBA-8879007; GO: response to cold (GO:0009409)

Inferred computationally, by protein orthology, from the curated rice pathway; names of forms and residue numbers follow that pathway's proteins.

Parent pathway: Responses to stimuli: abiotic stimuli and stresses

Steps (the source gives no order; links and order are inferred where one step's product is used by another):

Step 1. expression of ICE1 homolog
Outputs: OBART01G42600
Location: nucleoplasm
Followed by: step 4, step 2

Step 2. ubiquitinylation of ICE1 mediated by HOS1 homolog
Equation: OBART01G42600 → OBART01G42600
Location: nucleoplasm
Enzyme or catalyst: OBART03G33390, ubiquitin protein ligase activity
Followed by: step 4

Step 3. expression of ZAT12 homolog
Outputs: OBART01G36580
Location: nucleoplasm
Followed by: step 4

Step 4. expression of CBF1 homolog
Outputs: CBF1 homolog
Location: nucleoplasm
Activators (+): OBART01G42600
Negative regulators: OBART01G36580
Where:
  CBF1 homolog = any of CBF1 homolog (OBART12G06630), DREB1G (OBART02G27760)
Followed by: step 5

Step 5. expression of RAP2-1 homolog
Outputs: OBART06G04460
Location: nucleoplasm
Activators (+): CBF1 homolog

Step 6. expression of LOS2 homolog
Outputs: LOS2 homolog
Location: nucleoplasm
Where:
  LOS2 homolog = any of LOS2 homolog (OBART10G03570), OBART06G02280

Step 7. expression of CTB1
Outputs: OBART04G25970
Location: nucleoplasm

Step 8. expression of HVA1 homolog
Outputs: HVA1 homolog (OBART05G24440)
Location: vacuolar lumen

Step 9. expression of FR6
Outputs: OBART10G14630
Location: nucleoplasm

Participating genes (11): OBART01G36580, OBART01G42600, OBART02G27760, OBART03G33390, OBART04G25970, OBART05G24440, OBART06G02280, OBART06G04460, OBART10G03570, OBART10G14630, OBART12G06630